7,8-dihydroneopterin triphosphate biosynthesis in Rhynchosporium graminicola

Class: Cofactor biosynthesis. Proteins placed by automatic annotation (unreviewed entries).

Other members. Genes: RCO7_08971 (A0A1E1JUI2)
